# Valine, leucine and isoleucine degradation - Bordetella hinzii
KEGG pathway bhz00280
Organism: Bordetella hinzii (Prokaryotes > Bacteria > Betaproteobacteria > Bordetella)
The steps and any description are KEGG's general ones. This genome's genes are matched to them by orthology.
Class: Metabolism > Amino acid metabolism

Leucine degradation, leucine => acetoacetate + acetyl-CoA (module M00036, partly present):
1) L-Leucine <=> 4-Methyl-2-oxopentanoate. L-Leucine + 2-Oxoglutarate <=> 4-Methyl-2-oxopentanoate + L-Glutamate (R01090, EC 2.6.1.42). Catalysed by branched-chain amino acid aminotransferase: ilvE_1 (ACR54_00505), ilvE_2 (ACR54_03335), ilvE_3 (ACR54_03651).
2) 4-Methyl-2-oxopentanoate + Enzyme N6-(lipoyl)lysine => [Dihydrolipoyllysine-residue (2-methylpropanoyl)transferase] S-(3-methylbutanoyl)dihydrolipoyllysine. Reaction R07601 then R07602. No gene is listed for this step.
3) [Dihydrolipoyllysine-residue (2-methylpropanoyl)transferase] S-(3-methylbutanoyl)dihydrolipoyllysine => 3-Methylbutanoyl-CoA + Enzyme N6-(dihydrolipoyl)lysine. Reaction R04097. No gene is listed for this step.
4) Enzyme N6-(dihydrolipoyl)lysine => Enzyme N6-(lipoyl)lysine. Enzyme N6-(dihydrolipoyl)lysine + NAD+ <=> Enzyme N6-(lipoyl)lysine + NADH + H+ (R07618, EC 1.8.1.4). Catalysed by dihydrolipoyl dehydrogenase: pdhD (ACR54_02184), lpdA (ACR54_02709), lpd_1 (ACR54_03216), lpd_2 (ACR54_03708).
5) From the product of step 3: 3-Methylbutanoyl-CoA => 3-Methylcrotonyl-CoA. 3-Methylbutanoyl-CoA + FAD <=> 3-Methylcrotonyl-CoA + FADH2 (R04095, EC 1.3.8.4, 1.3.8.7). Catalysed by acyl-CoA dehydrogenase: mmgC_1 (ACR54_00755), bbsG (ACR54_00862), ACR54_01620, mmgC_5 (ACR54_02219), mmgC_6 (ACR54_02366), ACR54_02648, ACR54_03707; isovaleryl-CoA dehydrogenase: acdA_6 (ACR54_04561).
6) 3-Methylcrotonyl-CoA => 3-Methylglutaconyl-CoA. ATP + 3-Methylcrotonyl-CoA + HCO3- <=> ADP + Orthophosphate + 3-Methylglutaconyl-CoA (R04138, EC 6.4.1.4). Catalysed by 3-methylcrotonyl-CoA carboxylase alpha subunit: accA1_2 (ACR54_04564); 3-methylcrotonyl-CoA carboxylase beta subunit: ACR54_04563.
7) 3-Methylglutaconyl-CoA <=> (S)-3-Hydroxy-3-methylglutaryl-CoA. Reaction R02085. No gene is listed for this step.
8) (S)-3-Hydroxy-3-methylglutaryl-CoA => Acetoacetate. (S)-3-Hydroxy-3-methylglutaryl-CoA <=> Acetyl-CoA + Acetoacetate (R01360, EC 4.1.3.4). Catalysed by hydroxymethylglutaryl-CoA lyase: yngG_1 (ACR54_00243), yngG_2 (ACR54_00257), yngG_3 (ACR54_00756).

Further reactions:
* (S)-2-Methylbutanoyl-CoA => 2-Methylbut-2-enoyl-CoA. (S)-2-Methylbutanoyl-CoA + Acceptor <=> 2-Methylbut-2-enoyl-CoA + Reduced acceptor (R03172, EC 1.3.8.7). Catalysed by acyl-CoA dehydrogenase: mmgC_1, bbsG, ACR54_01620, mmgC_5, mmgC_6, ACR54_02648, ACR54_03707.
* 2-Methylbut-2-enoyl-CoA => (2S,3S)-3-Hydroxy-2-methylbutanoyl-CoA. (2S,3S)-3-Hydroxy-2-methylbutanoyl-CoA <=> 2-Methylbut-2-enoyl-CoA + H2O (R04204, EC 4.2.1.17). Catalysed by enoyl-CoA hydratase: echA8_10 (ACR54_04332); 3-hydroxyacyl-CoA dehydrogenase / enoyl-CoA hydratase / 3-hydroxybutyryl-CoA epimerase: fadJ_1 (ACR54_01254), fadJ_2 (ACR54_02368).
* (2S,3S)-3-Hydroxy-2-methylbutanoyl-CoA <=> 2-Methylacetoacetyl-CoA. (2S,3S)-3-Hydroxy-2-methylbutanoyl-CoA + NAD+ <=> 2-Methylacetoacetyl-CoA + NADH + H+ (R04203, EC 1.1.1.35). Catalysed by 3-hydroxyacyl-CoA dehydrogenase / enoyl-CoA hydratase / 3-hydroxybutyryl-CoA epimerase: fadJ_1, fadJ_2.
* 2-Methylacetoacetyl-CoA => Propanoyl-CoA + Acetyl-CoA. Propanoyl-CoA + Acetyl-CoA <=> CoA + 2-Methylacetoacetyl-CoA (R00927, EC 2.3.1.16). Catalysed by acetyl-CoA acyltransferase: fadA_1 (ACR54_01251), fadA_2 (ACR54_02061).
* Acetyl-CoA <=> Acetoacetyl-CoA. 2 Acetyl-CoA <=> CoA + Acetoacetyl-CoA (R00238, EC 2.3.1.16, 2.3.1.9). Catalysed by acetyl-CoA C-acetyltransferase: ACR54_01255, fadA_3 (ACR54_02367), ACR54_02418, bktB (ACR54_03501), fadA_4 (ACR54_03788), thlA (ACR54_04562); acetyl-CoA acyltransferase: fadA_1, fadA_2.
* 2-Methylpropanoyl-CoA => 2-Methylprop-2-enoyl-CoA. 2-Methylpropanoyl-CoA + Acceptor <=> 2-Methylprop-2-enoyl-CoA + Reduced acceptor (R02661, EC 1.3.8.7). Catalysed by acyl-CoA dehydrogenase: mmgC_1, bbsG, ACR54_01620, mmgC_5, mmgC_6, ACR54_02648, ACR54_03707.
* 2-Methylprop-2-enoyl-CoA => (S)-3-Hydroxyisobutyryl-CoA. 2-Methylprop-2-enoyl-CoA + H2O <=> (S)-3-Hydroxyisobutyryl-CoA (R04224, EC 4.2.1.17). Catalysed by enoyl-CoA hydratase: echA8_10; 3-hydroxyacyl-CoA dehydrogenase / enoyl-CoA hydratase / 3-hydroxybutyryl-CoA epimerase: fadJ_1, fadJ_2.
* (S)-3-Hydroxyisobutyrate <=> (S)-Methylmalonate semialdehyde. (S)-3-Hydroxyisobutyrate + NAD+ <=> (S)-Methylmalonate semialdehyde + NADH + H+ (R05066, EC 1.1.1.31). Catalysed by 3-hydroxyisobutyrate dehydrogenase: ACR54_02116, mmsB (ACR54_02609).
* (S)-Methylmalonate semialdehyde => Methylmalonate. (S)-Methylmalonate semialdehyde + NAD+ + H2O <=> Methylmalonate + NADH + H+ (R03869, EC 1.2.1.3). Catalysed by aldehyde dehydrogenase (NAD+): betB_1 (ACR54_02021), puuC_2 (ACR54_02495), puuC_4 (ACR54_04579).
* Methylmalonate => (R)-Methylmalonyl-CoA. Methylmalonate + CoA + ATP <=> (R)-Methylmalonyl-CoA + AMP + Diphosphate (R03383, EC 6.2.1.-). Catalysed by malonyl-CoA/methylmalonyl-CoA synthetase: lcfB_1 (ACR54_01384).
* 3-Methylcrotonyl-CoA <=> 3-Hydroxyisovaleryl-CoA. 3-Hydroxyisovaleryl-CoA <=> 3-Methylcrotonyl-CoA + H2O (R04137, EC 4.2.1.17). Catalysed by enoyl-CoA hydratase: echA8_10; 3-hydroxyacyl-CoA dehydrogenase / enoyl-CoA hydratase / 3-hydroxybutyryl-CoA epimerase: fadJ_1, fadJ_2.
* Acetoacetate <=> Acetoacetyl-CoA. Succinyl-CoA + Acetoacetate <=> Succinate + Acetoacetyl-CoA (R00410, EC 2.8.3.5). Catalysed by 3-oxoacid CoA-transferase subunit A: scoA_1 (ACR54_00864), scoA_2 (ACR54_03267); 3-oxoacid CoA-transferase subunit B: scoB_1 (ACR54_00865), scoB_2 (ACR54_03266).
* L-Valine <=> 3-Methyl-2-oxobutanoic acid. L-Valine + 2-Oxoglutarate <=> 3-Methyl-2-oxobutanoic acid + L-Glutamate (R01214, EC 2.6.1.42). Catalysed by branched-chain amino acid aminotransferase: ilvE_1, ilvE_2, ilvE_3.
* 2-Methyl-3-oxopropanoate => Propanoyl-CoA. 2-Methyl-3-oxopropanoate + CoA + NAD+ <=> Propanoyl-CoA + CO2 + NADH + H+ (R00922, EC 1.2.1.27). Catalysed by malonate-semialdehyde dehydrogenase (acetylating) / methylmalonate-semialdehyde dehydrogenase: mmsA_1 (ACR54_00708), mmsA_2 (ACR54_02244), mmsA_3 (ACR54_03280).
* L-Isoleucine <=> (S)-3-Methyl-2-oxopentanoic acid. L-Isoleucine + 2-Oxoglutarate <=> (S)-3-Methyl-2-oxopentanoic acid + L-Glutamate (R02199, EC 2.6.1.42). Catalysed by branched-chain amino acid aminotransferase: ilvE_1, ilvE_2, ilvE_3.
* L-3-Aminoisobutanoate <=> (S)-Methylmalonate semialdehyde. L-Alanine + (S)-Methylmalonate semialdehyde <=> Pyruvate + L-3-Aminoisobutanoate (R04187, EC 2.6.1.18). Catalysed by beta-alanine--pyruvate transaminase: ACR54_00709, ACR54_02509.
* L-3-Aminoisobutanoate <=> (S)-Methylmalonate semialdehyde. L-3-Aminoisobutanoate + 2-Oxoglutarate <=> (S)-Methylmalonate semialdehyde + L-Glutamate (R04188, EC 2.6.1.22). Catalysed by 4-aminobutyrate aminotransferase / (S)-3-amino-2-methylpropionate transaminase / 5-aminovalerate transaminase: gabT (ACR54_00921), puuE_2 (ACR54_02956).

Compounds on the reference map, across all species:
Acetyl-CoA; Thiamin diphosphate; Succinyl-CoA; Propanoyl-CoA; L-Leucine; 3-Methyl-2-oxobutanoic acid; Acetoacetate; L-Valine; 4-Methyl-2-oxopentanoate; Acetoacetyl-CoA; 2-Methyl-3-oxopropanoate; (S)-3-Hydroxy-3-methylglutaryl-CoA; L-Isoleucine; 2-Methylpropanoyl-CoA; (S)-3-Methyl-2-oxopentanoic acid; (S)-Methylmalonyl-CoA; (R)-3-Amino-2-methylpropanoate; (R)-Methylmalonyl-CoA; Methylmalonate; 3-Methylbutanoyl-CoA; 3-Methylcrotonyl-CoA; 3-Methylglutaconyl-CoA; L-3-Aminoisobutanoate; 2-Methylacetoacetyl-CoA; 2-Methylbut-2-enoyl-CoA; 2-Methylprop-2-enoyl-CoA; (2S,3S)-3-Hydroxy-2-methylbutanoyl-CoA; Branched chain fatty acid; 3-Hydroxyisovaleryl-CoA; (S)-3-Hydroxyisobutyryl-CoA; (S)-3-Hydroxyisobutyrate; (S)-Methylmalonate semialdehyde; Enzyme N6-(lipoyl)lysine; Enzyme N6-(dihydrolipoyl)lysine; 3-Methyl-1-hydroxybutyl-ThPP; [Dihydrolipoyllysine-residue (2-methylpropanoyl)transferase] S-(3-methylbutanoyl)dihydrolipoyllysine; 2-Methyl-1-hydroxypropyl-ThPP; [Dihydrolipoyllysine-residue (2-methylpropanoyl)transferase] S-(2-methylpropanoyl)dihydrolipoyllysine; 2-Methyl-1-hydroxybutyl-ThPP; [Dihydrolipoyllysine-residue (2-methylpropanoyl)transferase] S-(2-methylbutanoyl)dihydrolipoyllysine; (S)-2-Methylbutanoyl-CoA; 3-Hydroxyisovalerate

Related pathways:
* Citrate cycle (TCA cycle); Pyrimidine metabolism; Valine, leucine and isoleucine biosynthesis; Propanoate metabolism; Terpenoid backbone biosynthesis
